Fe-Mo cofactor biosynthesis in Hoylesella enoeca

Class: Cofactor biosynthesis. Proteins placed by automatic annotation (unreviewed entries).

Other members. Genes: AS203_03400 (A0A0S2KIZ1)
